Pathway: Aminoacyl-tRNA biosynthesis - Rhodococcus pyridinivorans SB3094
KEGG pathway rpy00970
Organism: Rhodococcus pyridinivorans SB3094 (Prokaryotes > Bacteria > Actinomycetota > Rhodococcus)
Genes are placed on KEGG's reference pathway by orthology. The organism may not use every step.
Class: Genetic Information Processing > Translation

Reactions:
  L-Tyrosine => L-Tyrosyl-tRNA(Tyr). ATP + L-Tyrosine + tRNA(Tyr) <=> AMP + Diphosphate + L-Tyrosyl-tRNA(Tyr) (R02918, EC 6.1.1.1). Catalysed by tyrosyl-tRNA synthetase: Y013_04690.
  L-Alanine => L-Alanyl-tRNA. ATP + L-Alanine + tRNA(Ala) <=> AMP + Diphosphate + L-Alanyl-tRNA (R03038, EC 6.1.1.7). Catalysed by alanyl-tRNA synthetase: Y013_02280.
  L-Arginine => L-Arginyl-tRNA(Arg). ATP + L-Arginine + tRNA(Arg) <=> AMP + Diphosphate + L-Arginyl-tRNA(Arg) (R03646, EC 6.1.1.19). Catalysed by arginyl-tRNA synthetase: Y013_24525.
  L-Asparaginyl-tRNA(Asn) => L-Aspartyl-tRNA(Asn). L-Asparaginyl-tRNA(Asn) + L-Glutamate + Orthophosphate + ADP <=> L-Aspartyl-tRNA(Asn) + L-Glutamine + ATP + H2O (R04212, EC 6.3.5.6). Catalysed by aspartyl-tRNA(Asn)/glutamyl-tRNA(Gln) amidotransferase subunit A: Y013_06795, Y013_08600, Y013_17840, Y013_19060, Y013_25560; aspartyl-tRNA(Asn)/glutamyl-tRNA(Gln) amidotransferase subunit B: Y013_06765; aspartyl-tRNA(Asn)/glutamyl-tRNA(Gln) amidotransferase subunit C: Y013_06800.
  L-Cysteine => L-Cysteinyl-tRNA(Cys). ATP + L-Cysteine + tRNA(Cys) <=> AMP + Diphosphate + L-Cysteinyl-tRNA(Cys) (R03650, EC 6.1.1.16). Catalysed by cysteinyl-tRNA synthetase: Y013_18865.
  Glutaminyl-tRNA => L-Glutamyl-tRNA(Gln). Glutaminyl-tRNA + L-Glutamate + Orthophosphate + ADP <=> L-Glutamyl-tRNA(Gln) + L-Glutamine + ATP + H2O (R03905, EC 6.3.5.7). Catalysed by aspartyl-tRNA(Asn)/glutamyl-tRNA(Gln) amidotransferase subunit A: Y013_06795, Y013_08600, Y013_17840, Y013_19060, Y013_25560; aspartyl-tRNA(Asn)/glutamyl-tRNA(Gln) amidotransferase subunit B: Y013_06765; aspartyl-tRNA(Asn)/glutamyl-tRNA(Gln) amidotransferase subunit C: Y013_06800.
  Glycine => Glycyl-tRNA(Gly). ATP + Glycine + tRNA(Gly) <=> AMP + Diphosphate + Glycyl-tRNA(Gly) (R03654, EC 6.1.1.14). Catalysed by glycyl-tRNA synthetase: Y013_06365.
  L-Histidine => L-Histidyl-tRNA(His). ATP + L-Histidine + tRNA(His) <=> AMP + Diphosphate + L-Histidyl-tRNA(His) (R03655, EC 6.1.1.21). Catalysed by histidyl-tRNA synthetase: Y013_02160.
  L-Isoleucine => L-Isoleucyl-tRNA(Ile). ATP + L-Isoleucine + tRNA(Ile) <=> AMP + Diphosphate + L-Isoleucyl-tRNA(Ile) (R03656, EC 6.1.1.5). Catalysed by isoleucyl-tRNA synthetase: ileS (Y013_05705).
  L-Leucine => L-Leucyl-tRNA. ATP + L-Leucine + tRNA(Leu) <=> AMP + Diphosphate + L-Leucyl-tRNA (R03657, EC 6.1.1.4). Catalysed by leucyl-tRNA synthetase: Y013_16330.
  L-Lysine => L-Lysyl-tRNA. ATP + L-Lysine + tRNA(Lys) <=> AMP + Diphosphate + L-Lysyl-tRNA (R03658, EC 6.1.1.6). Catalysed by lysyl-tRNA synthetase, class II: lysS (Y013_16895), Y013_18745.
  L-Methionine => L-Methionyl-tRNA. ATP + L-Methionine + tRNA(Met) <=> AMP + Diphosphate + L-Methionyl-tRNA (R03659, EC 6.1.1.10). Catalysed by methionyl-tRNA synthetase: Y013_21420.
  L-Methionyl-tRNA + 10-Formyltetrahydrofolate <=> Tetrahydrofolate + N-Formylmethionyl-tRNA (R03940, EC 2.1.2.9). Catalysed by methionyl-tRNA formyltransferase: Y013_02445.
  L-Phenylalanine => L-Phenylalanyl-tRNA(Phe). ATP + L-Phenylalanine + tRNA(Phe) <=> AMP + Diphosphate + L-Phenylalanyl-tRNA(Phe) (R03660, EC 6.1.1.20). Catalysed by phenylalanyl-tRNA synthetase alpha chain: Y013_04770; phenylalanyl-tRNA synthetase beta chain: Y013_04765.
  L-Proline => L-Prolyl-tRNA(Pro). ATP + L-Proline + tRNA(Pro) <=> AMP + Diphosphate + L-Prolyl-tRNA(Pro) (R03661, EC 6.1.1.15). Catalysed by prolyl-tRNA synthetase: Y013_01250.
  L-Serine => L-Seryl-tRNA(Ser). ATP + L-Serine + tRNA(Ser) <=> AMP + Diphosphate + L-Seryl-tRNA(Ser) (R03662, EC 6.1.1.11). Catalysed by seryl-tRNA synthetase: Y013_17360.
  L-Threonine => L-Threonyl-tRNA(Thr). ATP + L-Threonine + tRNA(Thr) <=> AMP + Diphosphate + L-Threonyl-tRNA(Thr) (R03663, EC 6.1.1.3). Catalysed by threonyl-tRNA synthetase: thrS (Y013_02040).
  L-Tryptophan => L-Tryptophanyl-tRNA(Trp). ATP + L-Tryptophan + tRNA(Trp) <=> AMP + Diphosphate + L-Tryptophanyl-tRNA(Trp) (R03664, EC 6.1.1.2). Catalysed by tryptophanyl-tRNA synthetase: Y013_08040.
  L-Valine => L-Valyl-tRNA(Val). ATP + L-Valine + tRNA(Val) <=> AMP + Diphosphate + L-Valyl-tRNA(Val) (R03665, EC 6.1.1.9). Catalysed by valyl-tRNA synthetase: Y013_00770.
  L-Aspartate => L-Aspartyl-tRNA(Asp). tRNA(Asp) + L-Aspartate + ATP <=> L-Aspartyl-tRNA(Asp) + Diphosphate + AMP (R05577, EC 6.1.1.12). Catalysed by aspartyl-tRNA synthetase: aspS (Y013_02255).
  L-Glutamate => L-Glutamyl-tRNA(Glu). tRNA(Glu) + L-Glutamate + ATP <=> L-Glutamyl-tRNA(Glu) + Diphosphate + AMP (R05578, EC 6.1.1.17). Catalysed by glutamyl-tRNA synthetase: Y013_06695, Y013_17985.
  L-Serine => L-Seryl-tRNA(Sec). ATP + L-Serine + tRNA(Sec) <=> AMP + Diphosphate + L-Seryl-tRNA(Sec) (R08218, EC 6.1.1.11). Catalysed by seryl-tRNA synthetase: Y013_17360.
  L-Seryl-tRNA(Sec) => L-Selenocysteinyl-tRNA(Sec). L-Seryl-tRNA(Sec) + Selenophosphoric acid <=> L-Selenocysteinyl-tRNA(Sec) + Orthophosphate (R08219, EC 2.9.1.1). Catalysed by L-seryl-tRNA(Ser) seleniumtransferase: Y013_00400.

Other genes on the map:
  Y013_07195: tRNA-Ala [K14218]
  Y013_07200: tRNA-Ala [K14218]
  Y013_16575: tRNA-Ala [K14218]
  Y013_21325: tRNA-Ala [K14218]
  Y013_00415: tRNA-Arg [K14219]
  Y013_17765: tRNA-Arg [K14219]
  Y013_20975: tRNA-Arg [K14219]
  Y013_24510: tRNA-Arg [K14219]
  Y013_06330: tRNA-Asn [K14220]
  Y013_20085: tRNA-Asp [K14221]
  Y013_20095: tRNA-Asp [K14221]
  Y013_02020: tRNA-Cys [K14222]
  Y013_06690: tRNA-Gln [K14223]
  Y013_21600: tRNA-Gln [K14223]
  Y013_06680: tRNA-Glu [K14224]
  Y013_06685: tRNA-Glu [K14224]
  Y013_20080: tRNA-Glu [K14224]
  Y013_00575: tRNA-Gly [K14225]
  Y013_02010: tRNA-Gly [K14225]
  Y013_02025: tRNA-Gly [K14225]
  Y013_11350: tRNA-Gly [K14225]
  Y013_15470: tRNA-Gly [K14225]
  Y013_00290: tRNA-His [K14226]
  Y013_16565: tRNA-Ile [K14227]
  Y013_00210: tRNA-Leu [K14228]
  Y013_02905: tRNA-Leu [K14228]
  Y013_02910: tRNA-Leu [K14228]
  Y013_05120: tRNA-Leu [K14228]
  Y013_16705: tRNA-Leu [K14228]
  Y013_21730: tRNA-Leu [K14228]
  Y013_00270: tRNA-Lys [K14229]
  Y013_00275: tRNA-Lys [K14229]
  Y013_20070: tRNA-Lys [K14229]
  Y013_06325: tRNA-Met [K14230]
  Y013_07285: tRNA-Met [K14230]
  Y013_09125: tRNA-Met [K14230]
  Y013_13370: tRNA-Met [K14230]
  Y013_20090: tRNA-Phe [K14231]
  Y013_00580: tRNA-Pro [K14232]
  Y013_04580: tRNA-Pro [K14232]
  Y013_18400: tRNA-Pro [K14232]
  Y013_17720: tRNA-Ser [K14233]
  Y013_17760: tRNA-Ser [K14233]
  Y013_17860: tRNA-Ser [K14233]
  Y013_18025: tRNA-Ser [K14233]
  Y013_09130: tRNA-Thr [K14234]
  Y013_18585: tRNA-Thr [K14234]
  Y013_19565: tRNA-Thr [K14234]
  Y013_09105: tRNA-Trp [K14235]
  Y013_09135: tRNA-Tyr [K14236]
  Y013_02005: tRNA-Val [K14237]
  Y013_02015: tRNA-Val [K14237]
  Y013_02030: tRNA-Val [K14237]
  Y013_06195: tRNA-Val [K14237]
  Y013_00395: tRNA-Sec [K14238]
